Butanoate metabolism - Candidatus Fermentimicrarchaeum limneticum
KEGG pathway flt00650
Organism: Candidatus Fermentimicrarchaeum limneticum (Prokaryotes > Archaea > Microcaldota > Fermentimicrarchaeum)
The steps and any description are KEGG's general ones. This genome's genes are matched to them by orthology.
Class: Metabolism > Carbohydrate metabolism

Reactions
* Acetyl-CoA <=> Acetoacetyl-CoA. 2 Acetyl-CoA <=> CoA + Acetoacetyl-CoA (R00238, EC 2.3.1.9). Catalysed by acetyl-CoA C-acetyltransferase: Sv326_0137.
* Acetoacetyl-CoA + Acetyl-CoA => (S)-3-Hydroxy-3-methylglutaryl-CoA. (S)-3-Hydroxy-3-methylglutaryl-CoA + CoA <=> Acetyl-CoA + H2O + Acetoacetyl-CoA (R01978, EC 2.3.3.10). Catalysed by hydroxymethylglutaryl-CoA synthase: Sv326_0138.
* Pyruvate => Acetyl-CoA. 2 Reduced ferredoxin + Acetyl-CoA + CO2 + 2 H+ <=> 2 Oxidized ferredoxin + Pyruvate + CoA (R01196, EC 1.2.7.1). Catalysed by pyruvate ferredoxin oxidoreductase alpha subunit: Sv326_0314; pyruvate ferredoxin oxidoreductase beta subunit: Sv326_0315; pyruvate ferredoxin oxidoreductase delta subunit: Sv326_0313; 2-oxoisovalerate/pyruvate ferredoxin oxidoreductase gamma subunit: Sv326_0312.
